L-proline biosynthesis in Bradyrhizobium macuxiense

Class: Amino-acid biosynthesis. Proteins placed by automatic annotation (unreviewed entries).

Sub-pathway: L-glutamate 5-semialdehyde from L-glutamate
Step 1 of 2: glutamate 5-kinase (EC 2.7.2.11). Genes: proB (AS156_23975, A0A109JA68), proB (FBZ93_110246, A0A560LK18)
  L-glutamate + ATP = L-glutamyl 5-phosphate + ADP [RHEA:14877]
Step 2 of 2: glutamate-5-semialdehyde dehydrogenase (EC 1.2.1.41). Genes: proA (AS156_23980, A0A120FGZ9), proA (FBZ93_110247, A0A560LDJ2)
  L-glutamate 5-semialdehyde + phosphate + NADP(+) = L-glutamyl 5-phosphate + NADPH + H(+) [RHEA:19541]

Sub-pathway: L-proline from L-glutamate 5-semialdehyde
Step 1 of 1: pyrroline-5-carboxylate reductase (EC 1.5.1.2). Genes: proC (AS156_32445, A0A125Q9Z4)
  L-proline + NAD(+) = (S)-1-pyrroline-5-carboxylate + NADH + 2 H(+) [RHEA:14105]
  L-proline + NADP(+) = (S)-1-pyrroline-5-carboxylate + NADPH + 2 H(+) [RHEA:14109]
Step 1 of 1: pyrroline-5-carboxylate reductase (EC 1.5.1.2). Genes: proC (FBZ93_105352, A0A560M195)
  L-proline + NADP(+) = (S)-1-pyrroline-5-carboxylate + NADPH + 2 H(+) [RHEA:14109]
  L-proline + NAD(+) = (S)-1-pyrroline-5-carboxylate + NADH + 2 H(+) [RHEA:14105]

Not placed at a step:
Other members. Genes: rocD (AS156_36710, A0A120FPZ6), FBZ93_102420 (A0A560MFH1)
